Coenzyme A biosynthesis in Streptomyces olivoverticillatus

Class: Cofactor biosynthesis. Proteins placed by automatic annotation (unreviewed entries).

Sub-pathway: CoA from (R)-pantothenate
Step 1 of 5: pantothenate kinase (EC 2.7.1.33). Genes: coaX (FHS39_003409, A0A7W7LQ38), coaA (FHS39_003634, A0A7W7PKS8)
  (R)-pantothenate + ATP = (R)-4'-phosphopantothenate + ADP + H(+) [RHEA:16373]
Step 3 of 5: phosphopantothenoylcysteine decarboxylase (EC 4.1.1.36); phosphopantothenate--cysteine ligase (CTP) (EC 6.3.2.5). Genes: coaBC (FHS39_004233, A0A7W7LT75)
  N-[(R)-4-phosphopantothenoyl]-L-cysteine + H(+) = (R)-4'-phosphopantetheine + CO2 [RHEA:16793]
  (R)-4'-phosphopantothenate + L-cysteine + CTP = N-[(R)-4-phosphopantothenoyl]-L-cysteine + CMP + diphosphate + H(+) [RHEA:19397]
Step 4 of 5: pantetheine-phosphate adenylyltransferase (EC 2.7.7.3). Genes: coaD (FHS39_000078, A0A7W7PJ65)
  (R)-4'-phosphopantetheine + ATP + H(+) = 3'-dephospho-CoA + diphosphate [RHEA:19801]
Step 5 of 5: dephospho-CoA kinase (EC 2.7.1.24). Genes: coaE (FHS39_001994, A0A7W7PL18)
  3'-dephospho-CoA + ATP = ADP + CoA + H(+) [RHEA:18245]
